# RNA degradation - Acidithiobacillus ferridurans
KEGG pathway afj03018
Organism: Acidithiobacillus ferridurans (Prokaryotes > Bacteria > other Pseudomonadota > Acidithiobacillus)
Genes are placed on KEGG's reference pathway by orthology. The organism may not use every step.
Class: Genetic Information Processing > Folding, sorting and degradation

[Genes]
* AFERRID_02970: RNA pyrophosphohydrolase [K08311; EC 3.6.1.-]
* AFERRID_03360: Ribonuclease E [K08300; EC 3.1.26.12]
* AFERRID_07540: Enolase [K01689; EC 4.2.1.11]
* AFERRID_20840: Enolase 2 [K01689; EC 4.2.1.11]
* AFERRID_16330: Polyribonucleotide nucleotidyltransferase [K00962; EC 2.7.7.8]
* AFERRID_22570: ATP-dependent RNA helicase RhlE [K11927; EC 5.6.2.7]
* AFERRID_28600: Ribonuclease R [K12573; EC 3.1.13.1]
* AFERRID_18210: ATP-dependent RNA helicase DeaD [K05592; EC 5.6.2.7]
* AFERRID_03130: ATP-dependent DNA helicase RecQ [K03654; EC 5.6.2.4]
* AFERRID_18970: Transcription termination factor Rho [K03628]
* AFERRID_06260: Chaperone protein DnaK [K04043]
* AFERRID_17690: 60 kDa chaperonin [K04077; EC 5.6.1.7]
* AFERRID_28530: RNA-binding protein Hfq [K03666]
* AFERRID_28450: Polyphosphate kinase [K00937; EC 2.7.4.1]
* AFERRID_28610: hypothetical protein [K22468; EC 2.7.4.34]
* AFERRID_25650: Poly(A) polymerase I [K00970; EC 2.7.7.19]
